A KEGG organism pathway
Organism: Brevibacillus ruminantium (Prokaryotes > Bacteria > Bacilli > Brevibacillus)
The steps and any description are KEGG's general ones. This genome's genes are matched to them by orthology.

Reaction sequence 1 (genes listed for only part of it):
1. Phosphoenolpyruvate => (2R)-O-Phospho-3-sulfolactate. (2R)-O-Phospho-3-sulfolactate <=> Sulfite + Phosphoenolpyruvate (R07476, EC 4.4.1.19). Catalysed by phosphosulfolactate synthase: NDK47_15895.
2. (2R)-O-Phospho-3-sulfolactate => (2R)-3-Sulfolactate. (2R)-O-Phospho-3-sulfolactate + H2O <=> (2R)-3-Sulfolactate + Orthophosphate (R05789, EC 3.1.3.71). Catalysed by 2-phosphosulfolactate phosphatase: NDK47_12960, NDK47_15900.
3. (2R)-3-Sulfolactate => 3-Sulfopyruvate. (2R)-3-Sulfolactate + NAD+ <=> 3-Sulfopyruvate + NADH + H+ (R07136, EC 1.1.1.37). Catalysed by malate dehydrogenase: mdh (NDK47_20125).
4. 3-Sulfopyruvate => Sulfoacetaldehyde. Reaction R05774. No gene is listed for this step.
5. Sulfoacetaldehyde => Coenzyme M. Reaction R09153. No gene is listed for this step.

Reaction sequence 2 (genes listed for only part of it):
1. D-Ribulose 5-phosphate + Formaldehyde => D-arabino-Hex-3-ulose 6-phosphate. Reaction R05338. No gene is listed for this step.
2. D-arabino-Hex-3-ulose 6-phosphate => D-Fructose 6-phosphate. Reaction R05339. No gene is listed for this step.
3. D-Fructose 6-phosphate => D-Fructose 1,6-bisphosphate. ATP + D-Fructose 6-phosphate <=> ADP + D-Fructose 1,6-bisphosphate (R00756, EC 2.7.1.11). Catalysed by 6-phosphofructokinase 1: pfkA (NDK47_20165); ATP-dependent phosphofructokinase / diphosphate-dependent phosphofructokinase: NDK47_11270.
4. D-Fructose 1,6-bisphosphate <=> D-Glyceraldehyde 3-phosphate. D-Fructose 1,6-bisphosphate <=> Glycerone phosphate + D-Glyceraldehyde 3-phosphate (R01068, EC 4.1.2.13). Catalysed by fructose-bisphosphate aldolase, class II: fba (NDK47_11240), fba (NDK47_25610).

Further reactions:
- Glycine => L-Serine. 5,10-Methylenetetrahydrofolate + Glycine + H2O <=> Tetrahydrofolate + L-Serine (R00945, EC 2.1.2.1). Catalysed by glycine hydroxymethyltransferase: NDK47_07995, NDK47_14140, NDK47_21010, NDK47_25515.
- 2-Phospho-D-glycerate <=> Phosphoenolpyruvate. 2-Phospho-D-glycerate <=> Phosphoenolpyruvate + H2O (R00658, EC 4.2.1.11). Catalysed by enolase 1/2/3: eno (NDK47_24420).
- Oxaloacetate => (S)-Malate. (S)-Malate + NAD+ <=> Oxaloacetate + NADH + H+ (R00342, EC 1.1.1.37). Catalysed by malate dehydrogenase: mdh.
- Acetate <=> Acetyl-CoA. ATP + Acetate + CoA <=> AMP + Diphosphate + Acetyl-CoA (R00235, EC 6.2.1.1). Catalysed by acetyl-CoA synthetase: NDK47_14465, acsA (NDK47_16735).
- D-Fructose 1,6-bisphosphate => D-Fructose 6-phosphate. D-Fructose 1,6-bisphosphate + H2O <=> D-Fructose 6-phosphate + Orthophosphate (R00762, EC 3.1.3.11). Catalysed by fructose-1,6-bisphosphatase II: glpX (NDK47_05800), glpX (NDK47_25595).
- 3-Phospho-D-glycerate => 3-Phosphonooxypyruvate. 3-Phospho-D-glycerate + NAD+ <=> 3-Phosphonooxypyruvate + NADH + H+ (R01513, EC 1.1.1.95). Catalysed by D-3-phosphoglycerate dehydrogenase / 2-oxoglutarate reductase: NDK47_08875, serA (NDK47_15375).
- L-Serine => 5,10-Methylenetetrahydromethanopterin. L-Serine + 5,6,7,8-Tetrahydromethanopterin <=> 5,10-Methylenetetrahydromethanopterin + Glycine + H2O (R09099, EC 2.1.2.1). Catalysed by glycine hydroxymethyltransferase: NDK47_07995, NDK47_14140, NDK47_21010, NDK47_25515.
- 2-Phospho-D-glycerate <=> 3-Phospho-D-glycerate (R01518, EC 5.4.2.12). Catalysed by 2,3-bisphosphoglycerate-independent phosphoglycerate mutase: gpmI (NDK47_24425).
- Formate => CO2. Formate + NAD+ <=> H+ + CO2 + NADH (R00519, EC 1.17.1.9). Catalysed by formate dehydrogenase major subunit: fdhF (NDK47_02055), fdhF (NDK47_14415).
- S-(Hydroxymethyl)glutathione => S-Formylglutathione. S-(Hydroxymethyl)glutathione + NAD+ <=> S-Formylglutathione + NADH + H+ (R06983, EC 1.1.1.284). Catalysed by S-(hydroxymethyl)glutathione dehydrogenase / alcohol dehydrogenase: NDK47_09390.

Name of this pathway: Methane metabolism - Brevibacillus ruminantium
KEGG pathway brum00680
Class: Metabolism > Energy metabolism

Methane is metabolized principally by methanotrophs and methanogens in the global carbon cycle. Methanotrophs consume methane as the only source of carbon, while methanogens produce methane as a metabolic byproduct. Methylotrophs, which are microorganisms that can obtain energy for growth by oxidizing one-carbon compounds, such as methanol and methane, are situated between methanotrophs and methanogens. Methanogens can obtain energy for growth by converting a limited number of substrates to methane under anaerobic conditions. Three types of methanogenic pathways are known: CO2 to methane, methanol to methane, and acetate to methane. Methanogens use 2-mercaptoethanesulfonate (CoM; coenzyme M) as the terminal methyl carrier in methanogenesis and have four enzymes for CoM biosynthesis. Coenzyme B-Coenzyme M heterodisulfide reductase (Hdr), requiring for the final reaction steps of methanogenic pathway, is divided into two types: cytoplasmic HdrABC in most methanogens and membrane-bound HdrED in Methanosarcina species. In methanotrophs and methyltrophs methane is oxidized to form formaldehyde, which is at the diverging point for further oxidation to CO2 for energy source and assimilation for biosynthesis. There are three pathways that convert formaldehyde to C2 or C3 compounds: serine pathway, ribulose monophosphate pathway, and xylulose monophosphate pathway. The first two pathways are found in prokaryotes and the third is found in yeast. As a special case of methylotrophs, various amines can be used as carbon sources in trimethylamine metabolism.
